Organism: Bacillus anthracis Ames, genome GCF_000007845.1 (Bacilli); 8 of 12 orthologous groups of one pathway present.

- RlmH, 23S rRNA pseudoU1915 N3-methylase RlmH (COG1576; EC 2.1.1.177): BA_RS26895 (WP_001027003.1, 159 aa)
- RlmK, 23S rRNA G2069 N7-methylase RlmK or C1962 C5-methylase RlmI (COG1092; EC 2.1.1.264): BA_RS22455 (WP_001255956.1, 399 aa)
- RlmL, 23S rRNA G2445 N2-methylase RlmL (COG0116; EC 2.1.1.173): BA_RS07770 (WP_000521234.1, 379 aa)
- RlmN, 23S rRNA A2503 and tRNA A37 adenine C2-methylase RlmN (COG0820; EC 2.1.1.192): BA_RS18810 (WP_000450543.1, 362 aa)
- RlhA, 23S rRNA C2501 and tRNA U34 5'-hydroxylation protein RlhA/YrrN/YrrO (COG0826): BA_RS21670 (WP_000217969.1, 426 aa), BA_RS21675 (WP_000742786.1, 309 aa)
- RluA, 23S rRNA- or tRNA-specific pseudouridine synthase RluA (COG0564; EC 5.4.99.28;EC 5.4.99.29): BA_RS06045 (WP_001079110.1, 297 aa), BA_RS06465 (WP_000448359.1, 307 aa), BA_RS18950 (WP_000005841.1, 302 aa)
- MrnC, 23S rRNA maturation mini-RNase III (COG1939; EC 3.1.26.-): BA_RS00510 (WP_000564261.1, 135 aa)
- YhaM, 23S rRNA maturation 3'-5' exoribonuclease YhaM (COG3481): BA_RS05200 (WP_000726642.1, 314 aa)
Not found in this genome: RlmE (COG0293), RlmF (COG3129), RlmJ (COG2961), RlmM (COG2933)

Pathway or system: 23S rRNA modification.
